A KEGG organism pathway
Organism: Mammaliicoccus fleurettii (Prokaryotes > Bacteria > Bacilli > Mammaliicoccus)
Genes are placed on KEGG's reference pathway by orthology. The organism may not use every step.

## Reaction sequence 1
1. Chorismate <=> Isochorismate (R01717, EC 5.4.4.2). Catalysed by menaquinone-specific isochorismate synthase: FOB90_10920.
2. Isochorismate => 2-Succinyl-5-enolpyruvyl-6-hydroxy-3-cyclohexene-1-carboxylate. Isochorismate + 2-Oxoglutarate <=> 2-Succinyl-5-enolpyruvyl-6-hydroxy-3-cyclohexene-1-carboxylate + CO2 (R08165, EC 2.2.1.9). Catalysed by 2-succinyl-5-enolpyruvyl-6-hydroxy-3-cyclohexene-1-carboxylate synthase: menD (FOB90_10925).
3. 2-Succinyl-5-enolpyruvyl-6-hydroxy-3-cyclohexene-1-carboxylate => (1R,6R)-6-Hydroxy-2-succinylcyclohexa-2,4-diene-1-carboxylate. 2-Succinyl-5-enolpyruvyl-6-hydroxy-3-cyclohexene-1-carboxylate <=> (1R,6R)-6-Hydroxy-2-succinylcyclohexa-2,4-diene-1-carboxylate + Pyruvate (R08166, EC 4.2.99.20). Catalysed by 2-succinyl-6-hydroxy-2,4-cyclohexadiene-1-carboxylate synthase: menH (FOB90_10930).
4. (1R,6R)-6-Hydroxy-2-succinylcyclohexa-2,4-diene-1-carboxylate => 2-Succinylbenzoate. 2-Succinylbenzoate + H2O <=> (1R,6R)-6-Hydroxy-2-succinylcyclohexa-2,4-diene-1-carboxylate (R04031, EC 4.2.1.113). Catalysed by o-succinylbenzoate synthase: menC (FOB90_02875).
5. 2-Succinylbenzoate => 2-Succinylbenzoyl-CoA. ATP + 2-Succinylbenzoate + CoA <=> AMP + Diphosphate + 2-Succinylbenzoyl-CoA (R04030, EC 6.2.1.26). Catalysed by o-succinylbenzoate---CoA ligase: menE (FOB90_02880).
6. 2-Succinylbenzoyl-CoA <=> 1,4-Dihydroxy-2-naphthoyl-CoA. 2-Succinylbenzoyl-CoA <=> 1,4-Dihydroxy-2-naphthoyl-CoA + H2O (R07263, EC 4.1.3.36). Catalysed by naphthoate synthase: menB (FOB90_10935).
7. 1,4-Dihydroxy-2-naphthoyl-CoA => 1,4-Dihydroxy-2-naphthoate. 1,4-Dihydroxy-2-naphthoyl-CoA + H2O <=> 1,4-Dihydroxy-2-naphthoate + CoA (R07262, EC 3.1.2.28). Catalysed by 1,4-dihydroxy-2-naphthoyl-CoA hydrolase: FOB90_10445.
8. 1,4-Dihydroxy-2-naphthoate + all-trans-Polyprenyl diphosphate => Demethylmenaquinol. all-trans-Polyprenyl diphosphate + 1,4-Dihydroxy-2-naphthoate <=> Demethylmenaquinol + Diphosphate + CO2 (R10757, EC 2.5.1.74). Catalysed by 1,4-dihydroxy-2-naphthoate polyprenyltransferase: FOB90_10915.
9. Demethylmenaquinol => Menaquinol. Demethylmenaquinol + S-Adenosyl-L-methionine <=> Menaquinol + S-Adenosyl-L-homocysteine (R09736, EC 2.1.1.163). Catalysed by demethylmenaquinone methyltransferase / 2-methoxy-6-polyprenyl-1,4-benzoquinol methylase: FOB90_01345.

## Further reactions
2-Methoxy-6-all-trans-polyprenyl-1,4-benzoquinol => 5-Methoxy-2-methyl-3-(all-trans-polyprenyl)benzene-1,4-diol. S-Adenosyl-L-methionine + 2-Methoxy-6-all-trans-polyprenyl-1,4-benzoquinol <=> S-Adenosyl-L-homocysteine + 5-Methoxy-2-methyl-3-(all-trans-polyprenyl)benzene-1,4-diol (R09737, EC 2.1.1.201). Catalysed by demethylmenaquinone methyltransferase / 2-methoxy-6-polyprenyl-1,4-benzoquinol methylase: FOB90_01345.
2-Polyprenyl-6-methoxy-1,4-benzoquinone + S-Adenosyl-L-methionine <=> 2-Polyprenyl-3-methyl-6-methoxy-1,4-benzoquinone + S-Adenosyl-L-homocysteine (R08774). Catalysed by demethylmenaquinone methyltransferase / 2-methoxy-6-polyprenyl-1,4-benzoquinol methylase: FOB90_01345.

This pathway is Ubiquinone and other terpenoid-quinone biosynthesis - Mammaliicoccus fleurettii.
KEGG pathway sff00130
Class: Metabolism > Metabolism of cofactors and vitamins

Ubiquinone (UQ), also called coenzyme Q, and plastoquinone (PQ) are electron carriers in oxidative phosphorylation and photosynthesis, respectively. The quinoid nucleus of ubiquinone is derived from the shikimate pathway; 4-hydroxybenzoate is directly formed from chorismate in bacteria, while it can be formed from either chorismate or tyrosine in yeast. The following biosynthesis of terpenoid moiety involves reactions of prenylation, decarboxylation, and three hydroxylations alternating with three methylations. The order of these reactions are somewhat different between bacteria and yeast. Phylloquinone (vitamin K1), menaquinone (vitamin K2), and tocopherol (vitamin E) are fat-soluble vitamins. Phylloquinone is a compound present in all photosynthetic plants serving as a cofactor for photosystem I-mediated electron transport. Menaquinone is an obligatory component of the electron-transfer pathway in bacteria.

## Modules complete in this genome
Menaquinone biosynthesis, chorismate (+ polyprenyl-PP) => menaquinol (M00116)
